Pathway: Viral life cycle - HIV-1 - Vibrio tubiashii
KEGG pathway vtu03250
Organism: Vibrio tubiashii (Prokaryotes > Bacteria > other Gammaproteobacteria > Vibrio)
Derived from the reference map by orthology, which does not show that the pathway is active here.
Only part of this genome's gene assignments is listed here.
Class: Genetic Information Processing > Information processing in viruses

[Genes]
* IX91_12135: peptidyl-prolyl cis-trans isomerase [K03767; EC 5.2.1.8]
